Pyridoxine 5'-phosphate biosynthesis in Kribbella shirazensis

Class: Cofactor biosynthesis. Proteins placed by automatic annotation (unreviewed entries).

Sub-pathway: pyridoxine 5'-phosphate from D-erythrose 4-phosphate
Step 3 of 5: phosphoserine transaminase (EC 2.6.1.52). Genes: serC (BJY22_002437, A0A7X6A0G5)
  O-phospho-L-serine + 2-oxoglutarate = 3-phosphooxypyruvate + L-glutamate [RHEA:14329]
  4-(phosphooxy)-L-threonine + 2-oxoglutarate = (R)-3-hydroxy-2-oxo-4-phosphooxybutanoate + L-glutamate [RHEA:16573]
